One subsystem of AGORA2 Bifidobacterium coryneforme Bma6, a genome-scale metabolic model of Bifidobacterium coryneforme Bma6, version 2.01: 4 reactions and 3 genes.

1. N-acetylglutamate synthase, EC 2.3.1.1
   Acetyl-CoA + L-glutamate -> N-acetyl-L-glutamate(2-) + Coenzyme A + proton  (cytosol)
   Genes: Bifidobacterium_coryneforme_Bma6__.RAST.CDS.881
   MetaNetX MNXR30582

2. N-acetyl-g-glutamyl-phosphate reductase, EC 1.2.1.38
   2-acetamido-5-oxopentanoate + Nicotinamide adenine dinucleotide phosphate + hydrogenphosphate <-> N-acetyl-L-gamma-glutamyl phosphate(3-) + proton + Nicotinamide adenine dinucleotide phosphate - reduced  (cytosol)
   Genes: Bifidobacterium_coryneforme_Bma6__.RAST.CDS.882
   MetaNetX MNXR571

3. L-Glutamate 5-Semialdehyde Dehydratase (Spontaneous)
   L-Glutamate 5-semialdehyde -> 1-Pyrroline-5-carboxylate + Water + proton  (cytosol)
   Rhea 28237; KEGG R03314; MetaNetX MNXR99897

4. ornithine carbamoyltransferase, EC 2.1.3.3
   Carbamoyl phosphate + Ornithine <-> L-citrulline + proton + hydrogenphosphate  (cytosol)
   Genes: Bifidobacterium_coryneforme_Bma6__.RAST.CDS.878
   MetaNetX MNXR51003

Genes: Bifidobacterium_coryneforme_Bma6__.RAST.CDS.881, Bifidobacterium_coryneforme_Bma6__.RAST.CDS.882, Bifidobacterium_coryneforme_Bma6__.RAST.CDS.878

Subsystem: Urea cycle